RNA processing > ribonuclease activities > RNA-dependent RNase P complex
Phyllostachys edulis, MapMan bin assignment (PLAZA 5.0)

Identifier: 16.6.3
Parent bin: RNA processing > ribonuclease activities
Child terms with annotated genes: RNA processing > ribonuclease activities > RNA-dependent RNase P complex > component POP1 (3); RNA processing > ribonuclease activities > RNA-dependent RNase P complex > component RPP30/POP2 (2); RNA processing > ribonuclease activities > RNA-dependent RNase P complex > component RPP38/POP3 (2); RNA processing > ribonuclease activities > RNA-dependent RNase P complex > component RPP29/POP4 (1); RNA processing > ribonuclease activities > RNA-dependent RNase P complex > component RPP14/POP5 (4); RNA processing > ribonuclease activities > RNA-dependent RNase P complex > component RPP25/POP6 or RPP20/POP7 (12); RNA processing > ribonuclease activities > RNA-dependent RNase P complex > component RPP21 (1)

RNA processing > ribonuclease activities > RNA-dependent RNase P complex > component POP1 (3):
- PH02Gene16748
- PH02Gene42174
- PH02Gene47719

RNA processing > ribonuclease activities > RNA-dependent RNase P complex > component RPP30/POP2 (2):
- PH02Gene18945
- PH02Gene34368

RNA processing > ribonuclease activities > RNA-dependent RNase P complex > component RPP38/POP3 (2):
PH02Gene39121, PH02Gene35772

RNA processing > ribonuclease activities > RNA-dependent RNase P complex > component RPP29/POP4 (1):
- PH02Gene19220

RNA processing > ribonuclease activities > RNA-dependent RNase P complex > component RPP14/POP5 (4):
PH02Gene46000 PH02Gene12156 PH02Gene13171 PH02Gene15154

RNA processing > ribonuclease activities > RNA-dependent RNase P complex > component RPP25/POP6 or RPP20/POP7 (12):
- PH02Gene05085
- PH02Gene27246
- PH02Gene17722
- PH02Gene40953
- PH02Gene46631
- PH02Gene40672
- PH02Gene27655
- PH02Gene12542
- PH02Gene14553
- PH02Gene23065
- PH02Gene43359
- PH02Gene44280

RNA processing > ribonuclease activities > RNA-dependent RNase P complex > component RPP21 (1):
- PH02Gene22752
